Glycine biosynthesis in Desulfosporosinus metallidurans

Class: Amino-acid biosynthesis. Proteins placed by automatic annotation (unreviewed entries).

Sub-pathway: glycine from L-serine
Step 1 of 1: glycine hydroxymethyltransferase (EC 2.1.2.1). Genes: glyA (DSOL_0125, A0A1Q8R2Z7)
  (6R)-5,10-methylene-5,6,7,8-tetrahydrofolate + glycine + H2O = (6S)-5,6,7,8-tetrahydrofolate + L-serine [RHEA:15481]
